Organism: Gracilimonas mengyeensis. Proteins placed by automatic annotation (unreviewed entries).

Member: phosphatidylglycerol--prolipoprotein diacylglyceryl transferase (EC 2.5.1.145). Genes: lgt (SAMN06265219_102319, A0A521BJ57)
  L-cysteinyl-[prolipoprotein] + a 1,2-diacyl-sn-glycero-3-phospho-(1'-sn-glycerol) = an S-1,2-diacyl-sn-glyceryl-L-cysteinyl-[prolipoprotein] + sn-glycerol 1-phosphate + H(+) [RHEA:56712]

Pathway: lipoprotein biosynthesis (diacylglyceryl transfer) (protein modification) in Gracilimonas mengyeensis.
